Methylglyoxal degradation in Candidatus Contendobacter odensis Run_B_J11

Class: Secondary metabolite metabolism. Proteins placed by automatic annotation (unreviewed entries).

Sub-pathway: (R)-lactate from methylglyoxal
Step 1 of 2: lactoylglutathione lyase (EC 4.4.1.5). Genes: gloA (BN874_420035, A0A7U7J5E7)
  (R)-S-lactoylglutathione = methylglyoxal + glutathione [RHEA:19069]
